Organism: Sinomonas humi. Proteins placed by automatic annotation (unreviewed entries).

Sub-pathway: 5-aminolevulinate from L-glutamyl-tRNA(Glu)
Step 1 of 2: glutamyl-tRNA reductase (EC 1.2.1.70). Genes: hemA (LK10_15645, A0A0B2ADH3)
  (S)-4-amino-5-oxopentanoate + tRNA(Glu) + NADP(+) = L-glutamyl-tRNA(Glu) + NADPH + H(+) [RHEA:12344]

Sub-pathway: coproporphyrinogen-III from 5-aminolevulinate
Step 1 of 4: porphobilinogen synthase (EC 4.2.1.24). Genes: LK10_15680 (A0A0B2AIA9)
  2 5-aminolevulinate = porphobilinogen + 2 H2O + H(+) [RHEA:24064]
Step 3 of 4: uroporphyrinogen-III synthase (EC 4.2.1.75). Genes: LK10_15675 (A0A0B2AIR7)
  hydroxymethylbilane = uroporphyrinogen III + H2O [RHEA:18965]

Pathway: protoporphyrin-IX biosynthesis (porphyrin-containing compound metabolism) in Sinomonas humi.
